A KEGG organism pathway
Organism: Acinetobacter haemolyticus (Prokaryotes > Bacteria > other Gammaproteobacteria > Acinetobacter)
Derived from the reference map by orthology, which does not show that the pathway is active here.

[Reactions]
  N-Acylsphingosine => Sphingosine. N-Acylsphingosine + H2O <=> Fatty acid + Sphingosine (R01494, EC 3.5.1.23). Catalysed by neutral ceramidase: AHTJS_04325.
  Dihydroceramide => Sphinganine. Dihydroceramide + H2O <=> Fatty acid + Sphinganine (R06518, EC 3.5.1.23). Catalysed by neutral ceramidase: AHTJS_04325.
  Phytoceramide => Phytosphingosine. Phytoceramide + H2O <=> Fatty acid + Phytosphingosine (R06528, EC 3.5.1.23). Catalysed by neutral ceramidase: AHTJS_04325.

This pathway is Sphingolipid metabolism - Acinetobacter haemolyticus.
KEGG pathway ahl00600
Class: Metabolism > Lipid metabolism
